Galactose metabolism - Burkholderia mallei NCTC 10247
KEGG pathway bmn00052
Organism: Burkholderia mallei NCTC 10247 (Prokaryotes > Bacteria > Betaproteobacteria > Burkholderia)
Derived from the reference map by orthology, which does not show that the pathway is active here.
Class: Metabolism > Carbohydrate metabolism

Galactonate degradation, De Ley-Doudoroff pathway, galactonate => glycerate-3P (module M00552, complete in this genome)
1) D-Galactonate => 2-Dehydro-3-deoxy-D-galactonate. D-Galactonate <=> 2-Dehydro-3-deoxy-D-galactonate + H2O (R03033, EC 4.2.1.6). Catalysed by galactonate dehydratase: BMA10247_2464.
2) 2-Dehydro-3-deoxy-D-galactonate => 2-Dehydro-3-deoxy-6-phospho-D-galactonate. ATP + 2-Dehydro-3-deoxy-D-galactonate <=> ADP + 2-Dehydro-3-deoxy-6-phospho-D-galactonate (R03387, EC 2.7.1.58). Catalysed by 2-dehydro-3-deoxygalactonokinase: dgoK (BMA10247_3296).
3) 2-Dehydro-3-deoxy-6-phospho-D-galactonate => D-Glyceraldehyde 3-phosphate. 2-Dehydro-3-deoxy-6-phospho-D-galactonate <=> Pyruvate + D-Glyceraldehyde 3-phosphate (R01064, EC 4.1.2.21). Catalysed by 2-dehydro-3-deoxyphosphogalactonate aldolase: BMA10247_3297.
4) D-Glyceraldehyde 3-phosphate => 3-Phospho-D-glyceroyl phosphate. D-Glyceraldehyde 3-phosphate + Orthophosphate + NAD+ <=> 3-Phospho-D-glyceroyl phosphate + NADH + H+ (R01061, EC 1.2.1.12). Catalysed by glyceraldehyde 3-phosphate dehydrogenase (phosphorylating): gap (BMA10247_3318).
5) 3-Phospho-D-glyceroyl phosphate => 3-Phospho-D-glycerate. ATP + 3-Phospho-D-glycerate <=> ADP + 3-Phospho-D-glyceroyl phosphate (R01512, EC 2.7.2.3). Catalysed by phosphoglycerate kinase: pgk (BMA10247_0037).

Galactose degradation, Leloir pathway, galactose => alpha-D-glucose-1P (module M00632, partly present)
1) D-Galactose <=> alpha-D-Galactose (R10619, EC 5.1.3.3). Catalysed by aldose 1-epimerase: BMA10247_3303.
2) alpha-D-Galactose => alpha-D-Galactose 1-phosphate. Reaction R01092. No gene is listed for this step.
3) alpha-D-Galactose 1-phosphate + UDP-glucose <=> UDP-alpha-D-galactose + D-Glucose 1-phosphate. Reaction R00955. No gene is listed for this step.
4) UDP-alpha-D-galactose <=> UDP-glucose. UDP-glucose <=> UDP-alpha-D-galactose (R00291, EC 5.1.3.2). Catalysed by UDP-glucose 4-epimerase: galE (BMA10247_2068).

Further reactions
- Galactitol => D-Tagatose. Galactitol + NAD+ <=> D-Tagatose + NADH + H+ (R02928, EC 1.1.1.16). Catalysed by galactitol 2-dehydrogenase / sorbitol dehydrogenase: BMA10247_0076.
- D-Tagatose 6-phosphate <=> D-Tagatose 1,6-bisphosphate. D-Tagatose 6-phosphate + ATP <=> D-Tagatose 1,6-bisphosphate + ADP (R03236, EC 2.7.1.11). Catalysed by 6-phosphofructokinase 2: pfk (BMA10247_A0142).
- D-Tagatose 6-phosphate <=> D-Tagatose 1,6-bisphosphate. CTP + D-Tagatose 6-phosphate <=> CDP + D-Tagatose 1,6-bisphosphate (R03237, EC 2.7.1.11). Catalysed by 6-phosphofructokinase 2: pfk.
- D-Tagatose 6-phosphate <=> D-Tagatose 1,6-bisphosphate. UTP + D-Tagatose 6-phosphate <=> UDP + D-Tagatose 1,6-bisphosphate (R03238, EC 2.7.1.11). Catalysed by 6-phosphofructokinase 2: pfk.
- D-Tagatose 6-phosphate <=> D-Tagatose 1,6-bisphosphate. ITP + D-Tagatose 6-phosphate <=> IDP + D-Tagatose 1,6-bisphosphate (R03239, EC 2.7.1.11). Catalysed by 6-phosphofructokinase 2: pfk.
- D-Galactose => D-Galactonate. D-Galactose + Oxygen + H2O <=> D-Galactonate + Hydrogen peroxide (R01098, EC 1.1.3.9). Catalysed by galactose oxidase: BMA10247_0650.
- alpha-D-Glucose <=> alpha-D-Glucose 6-phosphate. ATP + alpha-D-Glucose <=> ADP + alpha-D-Glucose 6-phosphate (R01786, EC 2.7.1.2). Catalysed by glucokinase: BMA10247_2002.
- D-Glucose 1-phosphate <=> UDP-glucose. UTP + D-Glucose 1-phosphate <=> Diphosphate + UDP-glucose (R00289, EC 2.7.7.9). Catalysed by UTP--glucose-1-phosphate uridylyltransferase: galU-1 (BMA10247_0740), galU-2 (BMA10247_A0549).
- D-Glucose 1-phosphate <=> alpha-D-Glucose 6-phosphate (R00959, EC 5.4.2.2). Catalysed by phosphomannomutase / phosphoglucomutase: BMA10247_2064.

Compounds on the reference map, across all species
UDP-glucose; D-Glucose; UDP-alpha-D-galactose; D-Fructose 6-phosphate; Sucrose; D-Fructose; D-Glucose 1-phosphate; Glycerone phosphate; Glycerol; D-Glyceraldehyde 3-phosphate; D-Galactose; myo-Inositol; D-Mannose; Lactose; alpha-D-Glucose; alpha-D-Galactose 1-phosphate; Raffinose; D-Glyceraldehyde; alpha-D-Glucose 6-phosphate; D-Sorbitol; D-Tagatose; D-Galactonate; alpha-D-Galactose; D-Tagatose 6-phosphate; D-Galactose 6-phosphate; N-Acetyl-D-galactosamine; 2-Dehydro-3-deoxy-D-galactonate; alpha-D-Galactosyl-(1->3)-1D-myo-inositol; 2-Dehydro-3-deoxy-6-phospho-D-galactonate; Stachyose; Galactitol; D-Galactosamine; D-Galactono-1,5-lactone; D-Galactono-1,4-lactone; UDP-alpha-D-galactofuranose; D-Tagatose 1,6-bisphosphate; Lactose 6'-phosphate; Melibiitol; Epimelibiose; 3-beta-D-Galactosyl-sn-glycerol; Melibiose; D-Gal alpha 1->6D-Gal alpha 1->6D-Glucose; Galactan; Galactitol 1-phosphate; N-Acetyl-D-galactosamine 6-phosphate; D-Galactosamine 6-phosphate

Modules complete in this genome
- Galactonate degradation, De Ley-Doudoroff pathway, galactonate => glycerate-3P (M00552)

Related pathways
- Glycolysis / Gluconeogenesis; Pentose phosphate pathway; Pentose and glucuronate interconversions; Fructose and mannose metabolism; Amino sugar and nucleotide sugar metabolism
